Pathway: Valine, leucine and isoleucine biosynthesis - Vibrio breoganii
KEGG pathway vbr00290
Organism: Vibrio breoganii (Prokaryotes > Bacteria > other Gammaproteobacteria > Vibrio)
Projected from a reference pathway through KEGG orthologs, so not all of it need apply to this organism.
Class: Metabolism > Amino acid metabolism

## Valine/isoleucine biosynthesis, pyruvate => valine / 2-oxobutanoate => isoleucine (module M00019, complete in this genome)
(1) Pyruvate => (S)-2-Acetolactate. (S)-2-Acetolactate + CO2 <=> 2 Pyruvate (R00226, EC 2.2.1.6). Catalysed by acetolactate synthase I/II/III large subunit: A6E01_00160, A6E01_01680; acetolactate synthase I/III small subunit: A6E01_01685; acetolactate synthase II small subunit: A6E01_00155.
(2) (S)-2-Acetolactate <=> 3-Hydroxy-3-methyl-2-oxobutanoic acid (R05071, EC 1.1.1.86). Catalysed by ketol-acid reductoisomerase: A6E01_12715.
(3) 3-Hydroxy-3-methyl-2-oxobutanoic acid <=> (R)-2,3-Dihydroxy-3-methylbutanoate. (R)-2,3-Dihydroxy-3-methylbutanoate + NADP+ <=> 3-Hydroxy-3-methyl-2-oxobutanoic acid + NADPH + H+ (R04440, EC 1.1.1.86). Catalysed by ketol-acid reductoisomerase: A6E01_12715.
  Alternative to steps 2-3: (S)-2-Acetolactate => (R)-2,3-Dihydroxy-3-methylbutanoate. (R)-2,3-Dihydroxy-3-methylbutanoate + NADP+ <=> (S)-2-Acetolactate + NADPH + H+ (R04439, EC 1.1.1.86). Catalysed by ketol-acid reductoisomerase: A6E01_12715.
(4) (R)-2,3-Dihydroxy-3-methylbutanoate => 3-Methyl-2-oxobutanoic acid. (R)-2,3-Dihydroxy-3-methylbutanoate <=> 3-Methyl-2-oxobutanoic acid + H2O (R04441, EC 4.2.1.9). Catalysed by dihydroxy-acid dehydratase: A6E01_00145.
(5) 3-Methyl-2-oxobutanoic acid => L-Valine. L-Valine + 2-Oxoglutarate <=> 3-Methyl-2-oxobutanoic acid + L-Glutamate (R01214, EC 2.6.1.42). Catalysed by branched-chain amino acid aminotransferase: A6E01_00150.
(6) New starting compound: 2-Oxobutanoate => (S)-2-Aceto-2-hydroxybutanoate. Pyruvate + 2-Oxobutanoate <=> (S)-2-Aceto-2-hydroxybutanoate + CO2 (R08648, EC 2.2.1.6). Catalysed by acetolactate synthase I/II/III large subunit: A6E01_00160, A6E01_01680; acetolactate synthase I/III small subunit: A6E01_01685; acetolactate synthase II small subunit: A6E01_00155.
(7) (S)-2-Aceto-2-hydroxybutanoate <=> (R)-3-Hydroxy-3-methyl-2-oxopentanoate (R05069, EC 1.1.1.86). Catalysed by ketol-acid reductoisomerase: A6E01_12715.
(8) (R)-3-Hydroxy-3-methyl-2-oxopentanoate <=> (R)-2,3-Dihydroxy-3-methylpentanoate. (R)-2,3-Dihydroxy-3-methylpentanoate + NADP+ <=> (R)-3-Hydroxy-3-methyl-2-oxopentanoate + NADPH + H+ (R05068, EC 1.1.1.86). Catalysed by ketol-acid reductoisomerase: A6E01_12715.
(9) (R)-2,3-Dihydroxy-3-methylpentanoate => (S)-3-Methyl-2-oxopentanoic acid. (R)-2,3-Dihydroxy-3-methylpentanoate <=> (S)-3-Methyl-2-oxopentanoic acid + H2O (R05070, EC 4.2.1.9). Catalysed by dihydroxy-acid dehydratase: A6E01_00145.
(10) (S)-3-Methyl-2-oxopentanoic acid => L-Isoleucine. L-Isoleucine + 2-Oxoglutarate <=> (S)-3-Methyl-2-oxopentanoic acid + L-Glutamate (R02199, EC 2.6.1.42). Catalysed by branched-chain amino acid aminotransferase: A6E01_00150.

## Leucine biosynthesis, 2-oxoisovalerate => 2-oxoisocaproate (module M00432, complete in this genome)
(1) 3-Methyl-2-oxobutanoic acid + Acetyl-CoA => alpha-Isopropylmalate. alpha-Isopropylmalate + CoA <=> Acetyl-CoA + 3-Methyl-2-oxobutanoic acid + H2O (R01213, EC 2.3.3.13). Catalysed by 2-isopropylmalate synthase: A6E01_01640.
(2) alpha-Isopropylmalate <=> (2R,3S)-3-Isopropylmalate. alpha-Isopropylmalate <=> 2-Isopropylmaleate + H2O (R03968, EC 4.2.1.33). Catalysed by 3-isopropylmalate/(R)-2-methylmalate dehydratase large subunit: A6E01_01630; 3-isopropylmalate/(R)-2-methylmalate dehydratase small subunit: A6E01_01625. Then: (2R,3S)-3-Isopropylmalate <=> 2-Isopropylmaleate + H2O (R04001, EC 4.2.1.33). Catalysed by 3-isopropylmalate/(R)-2-methylmalate dehydratase large subunit: A6E01_01630; 3-isopropylmalate/(R)-2-methylmalate dehydratase small subunit: A6E01_01625.
(3) (2R,3S)-3-Isopropylmalate => 4-Methyl-2-oxopentanoate. (2R,3S)-3-Isopropylmalate + NAD+ <=> (2S)-2-Isopropyl-3-oxosuccinate + NADH + H+ (R04426, EC 1.1.1.85). Catalysed by 3-isopropylmalate dehydrogenase: A6E01_01635. Then: 4-Methyl-2-oxopentanoate + CO2 <=> (2S)-2-Isopropyl-3-oxosuccinate (R01652). Non-enzymatic.

## Isoleucine biosynthesis, pyruvate => 2-oxobutanoate (module M00535, partly present)
(1) Pyruvate => (R)-2-Methylmalate. Reaction R07399. No gene is listed for this step.
(2) (R)-2-Methylmalate => 2-Methylmaleate. (R)-2-Methylmalate <=> 2-Methylmaleate + H2O (R03896, EC 4.2.1.35). Catalysed by 3-isopropylmalate/(R)-2-methylmalate dehydratase large subunit: A6E01_01630; 3-isopropylmalate/(R)-2-methylmalate dehydratase small subunit: A6E01_01625.
(3) 2-Methylmaleate => D-erythro-3-Methylmalate. 2-Methylmaleate + H2O <=> D-erythro-3-Methylmalate (R03898, EC 4.2.1.35). Catalysed by 3-isopropylmalate/(R)-2-methylmalate dehydratase large subunit: A6E01_01630; 3-isopropylmalate/(R)-2-methylmalate dehydratase small subunit: A6E01_01625.
(4) D-erythro-3-Methylmalate => 2-Oxobutanoate. 2-Oxobutanoate + CO2 + NADH + H+ <=> D-erythro-3-Methylmalate + NAD+ (R00994, EC 1.1.1.85). Catalysed by 3-isopropylmalate dehydrogenase: A6E01_01635.

## Further reactions
  L-Threonine => 2-Oxobutanoate. L-Threonine <=> 2-Oxobutanoate + Ammonia (R00996, EC 4.3.1.19). Catalysed by threonine dehydratase: A6E01_00140.
  3-Methyl-2-oxobutanoic acid <=> L-Valine. L-Valine + Pyruvate <=> 3-Methyl-2-oxobutanoic acid + L-Alanine (R01215, EC 2.6.1.66). Catalysed by valine--pyruvate aminotransferase: A6E01_13015; alanine-synthesizing transaminase: A6E01_03720.
  L-Leucine <=> 4-Methyl-2-oxopentanoate. L-Leucine + 2-Oxoglutarate <=> 4-Methyl-2-oxopentanoate + L-Glutamate (R01090, EC 2.6.1.42). Catalysed by branched-chain amino acid aminotransferase: A6E01_00150.

## Modules complete in this genome
  Valine/isoleucine biosynthesis, pyruvate => valine / 2-oxobutanoate => isoleucine (M00019)
  Isoleucine biosynthesis, threonine => 2-oxobutanoate => isoleucine (M00570)
  Leucine biosynthesis, 2-oxoisovalerate => 2-oxoisocaproate (M00432)
